Pathway: Glycine, serine and threonine metabolism - Acinetobacter calcoaceticus
KEGG pathway acal00260
Organism: Acinetobacter calcoaceticus (Prokaryotes > Bacteria > other Gammaproteobacteria > Acinetobacter)
Genes are placed on KEGG's reference pathway by orthology. The organism may not use every step.
Class: Metabolism > Amino acid metabolism

Threonine biosynthesis, aspartate => homoserine => threonine (module M00018, complete in this genome)
1) L-Aspartate => 4-Phospho-L-aspartate. ATP + L-Aspartate <=> ADP + 4-Phospho-L-aspartate (R00480, EC 2.7.2.4). Catalysed by aspartate kinase: BUM88_05580.
2) 4-Phospho-L-aspartate => L-Aspartate 4-semialdehyde. L-Aspartate 4-semialdehyde + Orthophosphate + NADP+ <=> 4-Phospho-L-aspartate + NADPH + H+ (R02291, EC 1.2.1.11). Catalysed by aspartate-semialdehyde dehydrogenase: BUM88_02100.
3) L-Aspartate 4-semialdehyde <=> L-Homoserine. L-Homoserine + NAD+ <=> L-Aspartate 4-semialdehyde + NADH + H+ (R01773, EC 1.1.1.3). Catalysed by homoserine dehydrogenase: BUM88_01105, BUM88_09220. Alternatively: L-Homoserine + NADP+ <=> L-Aspartate 4-semialdehyde + NADPH + H+ (R01775, EC 1.1.1.3). Catalysed by homoserine dehydrogenase: BUM88_01105, BUM88_09220.
4) L-Homoserine => O-Phospho-L-homoserine. ATP + L-Homoserine <=> ADP + O-Phospho-L-homoserine (R01771, EC 2.7.1.39). Catalysed by phosphoserine / homoserine phosphotransferase: BUM88_15985; homoserine kinase type II: BUM88_18220.
5) O-Phospho-L-homoserine => L-Threonine. O-Phospho-L-homoserine + H2O <=> L-Threonine + Orthophosphate (R01466, EC 4.2.3.1). Catalysed by threonine synthase: BUM88_01100.

Serine biosynthesis, glycerate-3P => serine (module M00020, complete in this genome)
1) 3-Phospho-D-glycerate <=> 3-Phosphonooxypyruvate. 3-Phospho-D-glycerate + NAD+ <=> 3-Phosphonooxypyruvate + NADH + H+ (R01513, EC 1.1.1.95). Catalysed by D-3-phosphoglycerate dehydrogenase / 2-oxoglutarate reductase: BUM88_17765.
2) 3-Phosphonooxypyruvate <=> O-Phospho-L-serine. O-Phospho-L-serine + 2-Oxoglutarate <=> 3-Phosphonooxypyruvate + L-Glutamate (R04173, EC 2.6.1.52). Catalysed by phosphoserine aminotransferase: BUM88_15080.
3) O-Phospho-L-serine => L-Serine. O-Phospho-L-serine + H2O <=> L-Serine + Orthophosphate (R00582, EC 3.1.3.3). Catalysed by phosphoserine phosphatase: BUM88_19125; phosphoserine / homoserine phosphotransferase: BUM88_15985.

Betaine biosynthesis, choline => betaine (module M00555, complete in this genome)
1) Choline => Betaine aldehyde. Choline + Acceptor <=> Betaine aldehyde + Reduced acceptor (R01025, EC 1.1.99.1). Catalysed by choline dehydrogenase: BUM88_04445.
2) Betaine aldehyde => Betaine. Betaine aldehyde + NAD+ + H2O <=> Betaine + NADH + 2 H+ (R02565, EC 1.2.1.8). Catalysed by betaine-aldehyde dehydrogenase: BUM88_04450, BUM88_05280. Alternatively: Betaine aldehyde + NADP+ + H2O <=> Betaine + NADPH + 2 H+ (R02566, EC 1.2.1.8). Catalysed by betaine-aldehyde dehydrogenase: BUM88_04450, BUM88_05280.

Further reactions
  L-Aspartate 4-semialdehyde => L-2,4-Diaminobutanoate. L-Glutamate + L-Aspartate 4-semialdehyde <=> 2-Oxoglutarate + L-2,4-Diaminobutanoate (R06977, EC 2.6.1.76). Catalysed by diaminobutyrate-2-oxoglutarate transaminase: BUM88_14435, BUM88_13770.
  Glycine <=> L-Serine. 5,10-Methylenetetrahydrofolate + Glycine + H2O <=> Tetrahydrofolate + L-Serine (R00945, EC 2.1.2.1). Catalysed by glycine hydroxymethyltransferase: glyA (BUM88_13210).
  L-Serine => Pyruvate. L-Serine <=> Pyruvate + Ammonia (R00220, EC 4.3.1.17, 4.3.1.19). Catalysed by L-serine dehydratase: BUM88_06885; threonine dehydratase: BUM88_10975, BUM88_16075.
  Dihydrolipoylprotein => Lipoylprotein. Dihydrolipoylprotein + NAD+ <=> Lipoylprotein + NADH + H+ (R03815, EC 1.8.1.4). Catalysed by dihydrolipoyl dehydrogenase: BUM88_16850, BUM88_09175, BUM88_15565.
  L-2,4-Diaminobutanoate => 1,3-Diaminopropane. L-2,4-Diaminobutanoate <=> 1,3-Diaminopropane + CO2 (R07650, EC 4.1.1.86). Catalysed by L-2,4-diaminobutyrate decarboxylase: BUM88_14430, BUM88_13765.
  Aminoacetone => Methylglyoxal. Aminoacetone + H2O + Oxygen <=> Methylglyoxal + Ammonia + Hydrogen peroxide (R02529, EC 1.4.3.21). Catalysed by primary-amine oxidase: tynA (BUM88_10660).
  L-Allothreonine => L-2-Amino-3-oxobutanoic acid. L-Allothreonine + NADP+ <=> L-2-Amino-3-oxobutanoic acid + NADPH + H+ (R10851, EC 1.1.1.381). Catalysed by 3-hydroxy acid dehydrogenase / malonic semialdehyde reductase: BUM88_14730.
  L-Threonine => 2-Oxobutanoate. L-Threonine <=> 2-Oxobutanoate + Ammonia (R00996, EC 4.3.1.19). Catalysed by threonine dehydratase: BUM88_10975, BUM88_16075.
  L-Serine <=> D-Serine (R00589, EC 5.1.1.10). Catalysed by amino-acid racemase: BUM88_12555.
  D-Serine <=> Pyruvate. D-Serine <=> Pyruvate + Ammonia (R00221, EC 4.3.1.18). Catalysed by D-serine dehydratase: BUM88_04700.
  L-Serine => Phosphatidylserine. CDP-diacylglycerol + L-Serine <=> CMP + Phosphatidylserine (R01800, EC 2.7.8.8). Catalysed by CDP-diacylglycerol---serine O-phosphatidyltransferase: BUM88_17070.
  L-Serine => L-Tryptophan. L-Serine + Indoleglycerol phosphate <=> L-Tryptophan + D-Glyceraldehyde 3-phosphate + H2O (R02722, EC 4.2.1.20). Catalysed by tryptophan synthase alpha chain: BUM88_16500; tryptophan synthase beta chain: BUM88_16525, BUM88_09120.
  D-Glycerate <=> Hydroxypyruvate. D-Glycerate + NAD+ <=> Hydroxypyruvate + NADH + H+ (R01388, EC 1.1.1.81). Catalysed by glyoxylate/hydroxypyruvate/2-ketogluconate reductase: BUM88_12890.
  D-Glycerate <=> Hydroxypyruvate. D-Glycerate + NADP+ <=> Hydroxypyruvate + NADPH + H+ (R01392, EC 1.1.1.79, 1.1.1.81). Catalysed by glyoxylate/hydroxypyruvate/2-ketogluconate reductase: BUM88_12890.
  D-Glycerate => 2-Phospho-D-glycerate. D-Glycerate + ATP <=> 2-Phospho-D-glycerate + ADP (R08572, EC 2.7.1.165). Catalysed by glycerate 2-kinase: BUM88_15195.
  2-Phospho-D-glycerate <=> 3-Phospho-D-glycerate (R01518, EC 5.4.2.12). Catalysed by 2,3-bisphosphoglycerate-independent phosphoglycerate mutase: BUM88_01070.

Other genes on the map
  BUM88_08465: glycine cleavage system protein H [K02437]

Modules complete in this genome
  Serine biosynthesis, glycerate-3P => serine (M00020)
  Threonine biosynthesis, aspartate => homoserine => threonine (M00018)
  Betaine biosynthesis, choline => betaine (M00555)
